Lipoate biosynthesis in Terasakiella SH-1

Genome GCF_004564135.1 (Alphaproteobacteria); 2 of 3 orthologous groups present.

- LipA, Lipoate synthase (COG0320; EC 2.8.1.8): E4K71_RS06515 (WP_135077896.1, 314 aa)
  [[Fe-S] cluster scaffold protein carrying a second [4Fe-4S](2+) cluster] + N(6)-octanoyl-L-lysyl-[protein] + 2 oxidized [2Fe-2S]-[ferredoxin] + 2 S-adenosyl-L-methionine + 4 H(+) = [[Fe-S] cluster scaffold protein] + N(6)-[(R)-dihydrolipoyl]-L-lysyl-[protein] + 4 Fe(3+) + 2 hydrogen sulfide + 2 5'-deoxyadenosine + 2 L-methionine + 2 reduced [2Fe-2S]-[ferredoxin]
- LipB, Lipoate-protein ligase B (COG0321; EC 2.3.1.181): E4K71_RS05460 (WP_240796908.1, 209 aa)
  octanoyl-[ACP] + L-lysyl-[protein] = N(6)-octanoyl-L-lysyl-[protein] + holo-[ACP] + H(+)
Not found in this genome: LplA (COG0095)
